Target: Nrg1
Organism: Rattus norvegicus (translated from human by orthology)
Identifier: A0A0G2K3Q3

Regulation collected from pathway and interaction resources:
A6KSF8 acts on Nrg1 [BioGRID, CellPhoneDB, DIP, HINT, HPRD, IntAct, Lit-BM-17, PhosphoPoint, SPIKE, Wang; PMID 7592681, 17697999, 10913256, 10970856, 11389077, 11555649, 30523157, 33961781, 34759323, 37398436, 9168115, 8702572, 9565587, 16189514]
Erbb4 acts on Nrg1 [CellCall, HINT, HPRD, Lit-BM-17, PhosphoPoint, Wang, Wojtowicz2020; PMID 10970856, 22699492, 9168115, 10537356, 7721889, 8062828, 9565587]
Egfr acts on Nrg1 [BioGRID, HINT, Lit-BM-17, PhosphoPoint; PMID 7730382, 24658140, 25402006]
A6J0H7 acts on Nrg1 [HPRD, Lit-BM-17, PhosphoPoint; PMID 9685409]
Erbb2 acts on Nrg1 [HPMR, PhosphoPoint, Wang; PMID 1350381]
Prkcd acts on Nrg1 [PhosphoSite, iPTMnet; PMID 23720309]
Signalling regulators without a cited paper, each inhibits Nrg1: A0A8I6GI01, A6KSD2 [Wang]
Signalling regulators without a cited paper, each activates Nrg1: Adam17, Dlg4, Itch, Lrig1, Nrg2, Prkaca, Tp63, Wwp1 [Wang]; Prkci [KEGG]
A0A0G2JSI8 regulates transcription of Nrg1 [HTRIdb; PMID 20610535]
Foxp3 regulates transcription of Nrg1 [HTRIdb; PMID 20554955]
Rbpj induces transcription of Nrg1 [GEREDB, GOA; PMID 17336907]